# C7orf25
Organism: Homo sapiens
Evidence: text mining, prediction, high-throughput screens or automatic expansion of pathway diagrams; not curated as such by hand
Identifier: Q9BPX7
Protein name: UPF0415 protein C7orf25

Text-mined or predicted regulation:
Transcription factors without a cited paper, each regulates transcription of C7orf25: CTCF, E2F1, E2F4, ETS1, FOS, FOXA1, FOXP1, GATA3, HNF4A, MITF, TFAP2C [PAZAR, DoRothEA confidence D]; USF1, YY1 [ENCODE-proximal]